# Glycerolipid metabolism - Taylorella asinigenitalis MCE3
KEGG pathway tas00561
Organism: Taylorella asinigenitalis MCE3 (Prokaryotes > Bacteria > Betaproteobacteria > Taylorella)
Genes are placed on KEGG's reference pathway by orthology. The organism may not use every step.
Class: Metabolism > Lipid metabolism

## Reactions
- 1-Acyl-sn-glycerol 3-phosphate => Phosphatidate. Phosphatidate + CoA <=> 1-Acyl-sn-glycerol 3-phosphate + Acyl-CoA (R02241, EC 2.3.1.51). Catalysed by 1-acyl-sn-glycerol-3-phosphate acyltransferase: TASI_1296, TASI_1390.
- Acyl phosphate + sn-Glycerol 3-phosphate => 1-Acyl-sn-glycerol 3-phosphate. Acyl phosphate + sn-Glycerol 3-phosphate <=> 1-Acyl-sn-glycerol 3-phosphate + Orthophosphate (R12241, EC 2.3.1.275). Catalysed by acyl phosphate:glycerol-3-phosphate acyltransferase: TASI_0735.
- 1,2-Diacyl-sn-glycerol => Phosphatidate. ATP + 1,2-Diacyl-sn-glycerol <=> ADP + Phosphatidate (R02240, EC 2.7.1.107). Catalysed by diacylglycerol kinase (ATP): TASI_0355.
- Acyl-[acyl-carrier protein] => Acyl phosphate. Acyl-[acyl-carrier protein] + Orthophosphate <=> Acyl phosphate + Acyl-carrier protein (R12240, EC 2.3.1.274). Catalysed by phosphate acyltransferase: TASI_0535.
